S-adenosylmethioninamine biosynthesis in Bugula neritina

Class: Amine and polyamine biosynthesis. Proteins placed by automatic annotation (unreviewed entries).

Sub-pathway: S-adenosylmethioninamine from S-adenosyl-L-methionine
Step 1 of 1: adenosylmethionine decarboxylase (EC 4.1.1.50). Genes: EB796_019538 (A0A7J7J819), EB796_006723 (A0A7J7KBH6)
  S-adenosyl-L-methionine + H(+) = S-adenosyl 3-(methylsulfanyl)propylamine + CO2 [RHEA:15981]
